Pathway: Cyanoamino acid metabolism - Denitratisoma sp. DHT3
KEGG pathway deni00460
Organism: Denitratisoma sp. DHT3 (Prokaryotes > Bacteria > Betaproteobacteria > Denitratisoma)
Genes are placed on KEGG's reference pathway by orthology. The organism may not use every step.
Only part of this genome's gene assignments is listed here.
Class: Metabolism > Metabolism of other amino acids

## Reactions
  Glycine <=> L-Serine. 5,10-Methylenetetrahydrofolate + Glycine + H2O <=> Tetrahydrofolate + L-Serine (R00945, EC 2.1.2.1). Catalysed by glycine hydroxymethyltransferase: glyA (B9N43_09610), glyA (B9N43_10330), glyA (B9N43_14530).
